Dimethylallyl diphosphate biosynthesis in Haloferax litoreum

Class: Isoprenoid biosynthesis. Proteins placed by automatic annotation (unreviewed entries).

Sub-pathway: dimethylallyl diphosphate from isopentenyl diphosphate
Step 1 of 1: isopentenyl-diphosphate Delta-isomerase (EC 5.3.3.2). Genes: idi (GJR96_09140, A0A6A8GGX6)
  isopentenyl diphosphate = dimethylallyl diphosphate [RHEA:23284]
